A KEGG organism pathway
Organism: Nitrosomonas stercoris (Prokaryotes > Bacteria > Betaproteobacteria > Nitrosomonas)
Projected from a reference pathway through KEGG orthologs, so not all of it need apply to this organism.

Genes
* Nstercoris_00893: single-stranded-DNA-specific exonuclease RecJ [K07462; EC 3.1.-.-]
* Nstercoris_00801: single-stranded DNA-binding protein [K03111]
* Nstercoris_00060: protein RecA [K03553]
* Nstercoris_01712: DNA polymerase I [K02335; EC 2.7.7.7]
* Nstercoris_00794: Holliday junction ATP-dependent DNA helicase [K03550]
* Nstercoris_00793: Holliday junction ATP-dependent DNA helicase [K03551; EC 5.6.2.4]
* Nstercoris_00795: crossover junction endodeoxyribonuclease RuvC [K01159; EC 3.1.21.10]
* Nstercoris_00812: hypothetical protein [K03655; EC 5.6.2.4]
* Nstercoris_02076: ATP-dependent DNA helicase RecG [K03655; EC 5.6.2.4]
* Nstercoris_00252: RecBCD enzyme subunit RecB [K03582; EC 3.1.11.5]
* Nstercoris_00251: RecBCD enzyme subunit RecC [K03583; EC 3.1.11.5]
* Nstercoris_00253: RecBCD enzyme subunit RecD [K03581; EC 3.1.11.5]
* Nstercoris_01021: DNA polymerase III subunit alpha [K02337; EC 2.7.7.7]
* Nstercoris_00918: beta sliding clamp [K02338; EC 2.7.7.7]
* Nstercoris_01349: Holliday junction ATP-dependent DNA helicase [K02343; EC 2.7.7.7]
* Nstercoris_01501: DNA polymerase III subunit delta [K02340; EC 2.7.7.7]
* Nstercoris_02043: hypothetical protein [K02341; EC 2.7.7.7]
* Nstercoris_00522: DNA polymerase III subunit epsilon [K02342; EC 2.7.7.7]
* Nstercoris_01359: hypothetical protein [K02339; EC 2.7.7.7]
* Nstercoris_00107: primosomal protein N' [K04066; EC 5.6.2.4]
* Nstercoris_00995: primosomal replication protein n [K02686]

This pathway is Homologous recombination - Nitrosomonas stercoris.
KEGG pathway nst03440
Class: Genetic Information Processing > Replication and repair
